Organism: Porphyromonas macacae. Proteins placed by automatic annotation (unreviewed entries).

Member: beta-ketoacyl-[acyl-carrier-protein] synthase III (EC 2.3.1.180). Genes: fabH (HQ47_01860, A0A0A2E9A9)
  malonyl-[ACP] + acetyl-CoA + H(+) = 3-oxobutanoyl-[ACP] + CO2 + CoA [RHEA:12080]
Member: 3-oxoacyl-[acyl-carrier-protein] reductase (EC 1.1.1.100). Genes: HQ47_07425 (A0A0A2E798)
  a (3R)-hydroxyacyl-[ACP] + NADP(+) = a 3-oxoacyl-[ACP] + NADPH + H(+) [RHEA:17397]
Member: beta-ketoacyl-[acyl-carrier-protein] synthase I (EC 2.3.1.41); beta-ketoacyl-[acyl-carrier-protein] synthase II (EC 2.3.1.179). Genes: HQ47_09945 (A0A0A2E3R5)
  a fatty acyl-[ACP] + malonyl-[ACP] + H(+) = a 3-oxoacyl-[ACP] + holo-[ACP] + CO2 [RHEA:22836]
  (9Z)-hexadecenoyl-[ACP] + malonyl-[ACP] + H(+) = 3-oxo-(11Z)-octadecenoyl-[ACP] + holo-[ACP] + CO2 [RHEA:55040]
Other members. Genes: acpP (HQ47_09940, A0A0A2G7W6)

Pathway: fatty acid biosynthesis (lipid metabolism) in Porphyromonas macacae.
